L-valine degradation in Dothidotthia symphoricarpi CBS 119687

Class: Amino-acid degradation. Proteins placed by automatic annotation (unreviewed entries).

Member: 3-hydroxyisobutyrate dehydrogenase (EC 1.1.1.31). Genes: P153DRAFT_366890 (A0A6A6AGE3)
  3-hydroxy-2-methylpropanoate + NAD(+) = 2-methyl-3-oxopropanoate + NADH + H(+) [RHEA:17681]
